Organism: Oryzias javanicus. Proteins placed by automatic annotation (unreviewed entries).

Sub-pathway: D-glyceraldehyde 3-phosphate and acetaldehyde from 2-deoxy-alpha-D-ribose 1-phosphate
Step 2 of 2: deoxyribose-phosphate aldolase (EC 4.1.2.4). Genes: OJAV_G00225200 (A0A3S2TW76)
  2-deoxy-D-ribose 5-phosphate = D-glyceraldehyde 3-phosphate + acetaldehyde [RHEA:12821]

Pathway: 2-deoxy-D-ribose 1-phosphate degradation (carbohydrate degradation) in Oryzias javanicus.
